Limonene and pinene degradation - Croceicoccus marinus
KEGG pathway cman00903
Organism: Croceicoccus marinus (Prokaryotes > Bacteria > Alphaproteobacteria > Croceicoccus)
The steps and any description are KEGG's general ones. This genome's genes are matched to them by orthology.
Class: Metabolism > Metabolism of terpenoids and polyketides

[Reactions]
Perillyl aldehyde => Perillic acid. Perillyl aldehyde + H2O + NAD+ <=> Perillic acid + NADH + H+ (R06366, EC 1.2.1.3). Catalysed by aldehyde dehydrogenase (NAD+): A9D14_14490.
Limonene-1,2-epoxide => Limonene-1,2-diol. Limonene-1,2-epoxide + H2O <=> Limonene-1,2-diol (R05784, EC 3.3.2.8). Catalysed by limonene-1,2-epoxide hydrolase: A9D14_14845, A9D14_14885.
(4S)-Limonene-1,2-epoxide => (1R,2R,4S)-Limonene-1,2-diol. (4S)-Limonene-1,2-epoxide + H2O <=> (1R,2R,4S)-Limonene-1,2-diol (R09387, EC 3.3.2.8). Catalysed by limonene-1,2-epoxide hydrolase: A9D14_14845, A9D14_14885.
